Carbohydrate metabolism > sucrose metabolism > biosynthesis > cytosolic fructose-1,6-bisphosphatase
Brassica oleracea, MapMan bin assignment (PLAZA 5.0)

Identifier: 3.1.2.3
Parent bin: Carbohydrate metabolism > sucrose metabolism > biosynthesis

Genes assigned to this bin (2):
- BolC8t47598H
- BolC4t23189H
